# Pyruvate metabolism - Brevundimonas pondensis
KEGG pathway bpon00620
Organism: Brevundimonas pondensis (Prokaryotes > Bacteria > Alphaproteobacteria > Brevundimonas)
Derived from the reference map by orthology, which does not show that the pathway is active here.
Class: Metabolism > Carbohydrate metabolism

## Pyruvate oxidation, pyruvate => acetyl-CoA (module M00307, complete in this genome)
Step 1: Pyruvate + Thiamin diphosphate => 2-(alpha-Hydroxyethyl)thiamine diphosphate. Pyruvate + Thiamin diphosphate <=> 2-(alpha-Hydroxyethyl)thiamine diphosphate + CO2 (R00014, EC 1.2.4.1). Catalysed by pyruvate dehydrogenase E1 component subunit alpha: pdhA (IFE19_08255); pyruvate dehydrogenase E1 component subunit beta: IFE19_08260.
Step 2: 2-(alpha-Hydroxyethyl)thiamine diphosphate + Enzyme N6-(lipoyl)lysine <=> [Dihydrolipoyllysine-residue acetyltransferase] S-acetyldihydrolipoyllysine + Thiamin diphosphate (R03270, EC 1.2.4.1). Catalysed by pyruvate dehydrogenase E1 component subunit alpha: pdhA; pyruvate dehydrogenase E1 component subunit beta: IFE19_08260.
Step 3: [Dihydrolipoyllysine-residue acetyltransferase] S-acetyldihydrolipoyllysine <=> Acetyl-CoA + Enzyme N6-(dihydrolipoyl)lysine. Acetyl-CoA + Enzyme N6-(dihydrolipoyl)lysine <=> CoA + [Dihydrolipoyllysine-residue acetyltransferase] S-acetyldihydrolipoyllysine (R02569, EC 2.3.1.12). Catalysed by pyruvate dehydrogenase E2 component (dihydrolipoyllysine-residue acetyltransferase): IFE19_08265.
Alternative to steps 1-3: Pyruvate => Acetyl-CoA. Pyruvate + CoA + NAD+ <=> Acetyl-CoA + CO2 + NADH + H+ (R00209, EC 1.2.1.104). Catalysed by pyruvate dehydrogenase E1 component subunit alpha: pdhA; pyruvate dehydrogenase E1 component subunit beta: IFE19_08260; dihydrolipoyl dehydrogenase: lpdA (IFE19_00555), lpdA (IFE19_00780), lpdA (IFE19_08275); pyruvate dehydrogenase E2 component (dihydrolipoyllysine-residue acetyltransferase): IFE19_08265.
Step 4: Enzyme N6-(dihydrolipoyl)lysine <=> Enzyme N6-(lipoyl)lysine. Enzyme N6-(dihydrolipoyl)lysine + NAD+ <=> Enzyme N6-(lipoyl)lysine + NADH + H+ (R07618, EC 1.8.1.4). Catalysed by dihydrolipoyl dehydrogenase: lpdA.

## CAM (Crassulacean acid metabolism), dark (module M00168, complete in this genome)
Step 1: Phosphoenolpyruvate + CO2 => Oxaloacetate. Orthophosphate + Oxaloacetate <=> H2O + Phosphoenolpyruvate + CO2 (R00345, EC 4.1.1.31). Catalysed by phosphoenolpyruvate carboxylase: ppc (IFE19_16015).
Step 2: Oxaloacetate <=> (S)-Malate. (S)-Malate + NAD+ <=> Oxaloacetate + NADH + H+ (R00342, EC 1.1.1.37). Catalysed by malate dehydrogenase: mdh (IFE19_16940).

## CAM (Crassulacean acid metabolism), light (module M00169, complete in this genome)
Step 1: (S)-Malate <=> Pyruvate + CO2. (S)-Malate + NADP+ <=> Pyruvate + CO2 + NADPH + H+ (R00216, EC 1.1.1.40). Catalysed by malate dehydrogenase (oxaloacetate-decarboxylating)(NADP+): IFE19_16840.
Step 2: Pyruvate <=> Phosphoenolpyruvate. ATP + Pyruvate + Orthophosphate <=> AMP + Phosphoenolpyruvate + Diphosphate (R00206, EC 2.7.9.1). Catalysed by pyruvate, orthophosphate dikinase: IFE19_12055.

## Further reactions
Acetyl phosphate <=> Acetate. ATP + Acetate <=> ADP + Acetyl phosphate (R00315, EC 2.7.2.1). Catalysed by acetate kinase: IFE19_05355.
Pyruvate <=> Phosphoenolpyruvate. ATP + Pyruvate + H2O <=> AMP + Phosphoenolpyruvate + Orthophosphate (R00199, EC 2.7.9.2). Catalysed by pyruvate, water dikinase: ppsA (IFE19_05300).
Phosphoenolpyruvate => Pyruvate. ATP + Pyruvate <=> ADP + Phosphoenolpyruvate (R00200, EC 2.7.1.40). Catalysed by pyruvate kinase: pyk (IFE19_03440).
Acetyl-CoA => Acetoacetyl-CoA. 2 Acetyl-CoA <=> CoA + Acetoacetyl-CoA (R00238, EC 2.3.1.9). Catalysed by acetyl-CoA C-acetyltransferase: IFE19_00380, IFE19_04210, IFE19_04245, IFE19_08560, IFE19_11460, IFE19_14430.
Acetyl-CoA => (S)-Malate. (S)-Malate + CoA <=> Acetyl-CoA + H2O + Glyoxylate (R00472, EC 2.3.3.9). Catalysed by malate synthase: IFE19_11345.
Acetate <=> Acetyl-CoA. Succinyl-CoA + Acetate <=> Acetyl-CoA + Succinate (R10343, EC 2.8.3.18). Catalysed by succinyl-CoA:acetate CoA-transferase: IFE19_07150.
Acetyl-CoA => Malonyl-CoA. ATP + Acetyl-CoA + HCO3- <=> ADP + Orthophosphate + Malonyl-CoA (R00742, EC 6.4.1.2). Catalysed by acetyl-CoA carboxylase, biotin carboxylase subunit: accC (IFE19_07030); acetyl-CoA carboxylase carboxyl transferase subunit alpha: IFE19_07315; acetyl-CoA carboxylase carboxyl transferase subunit beta: IFE19_00095; acetyl-CoA carboxylase biotin carboxyl carrier protein: accB (IFE19_07035).
Acetyl-CoA => alpha-Isopropylmalate. alpha-Isopropylmalate + CoA <=> Acetyl-CoA + 3-Methyl-2-oxobutanoic acid + H2O (R01213, EC 2.3.3.13). Catalysed by 2-isopropylmalate synthase: IFE19_15615.
(R)-Lactate <=> Pyruvate. (R)-Lactate + NAD+ <=> Pyruvate + NADH + H+ (R00704, EC 1.1.1.28). Catalysed by D-lactate dehydrogenase: IFE19_05315.
Phosphoenolpyruvate => Pyruvate. Nucleoside triphosphate + Pyruvate <=> NDP + Phosphoenolpyruvate (R02320, EC 2.7.1.40). Catalysed by pyruvate kinase: pyk.
Oxaloacetate <=> Phosphoenolpyruvate. GTP + Oxaloacetate <=> GDP + Phosphoenolpyruvate + CO2 (R00431, EC 4.1.1.32). Catalysed by phosphoenolpyruvate carboxykinase (GTP): IFE19_06185.
Oxaloacetate <=> Phosphoenolpyruvate. ITP + Oxaloacetate <=> IDP + Phosphoenolpyruvate + CO2 (R00726, EC 4.1.1.32). Catalysed by phosphoenolpyruvate carboxykinase (GTP): IFE19_06185.
(S)-Malate <=> Fumarate. (S)-Malate <=> Fumarate + H2O (R01082, EC 4.2.1.2). Catalysed by fumarate hydratase, class II: fumC (IFE19_08965).
Ethanol <=> Acetaldehyde. Ethanol + NADP+ <=> Acetaldehyde + NADPH + H+ (R00746, EC 1.1.1.2). Catalysed by alcohol dehydrogenase (NADP+): IFE19_04165.
Acetaldehyde <=> Acetate. Acetaldehyde + NAD+ + H2O <=> Acetate + NADH + H+ (R00710, EC 1.2.1.3). Catalysed by aldehyde dehydrogenase (NAD+): IFE19_04740.
Acetaldehyde <=> Acetate. Acetaldehyde + NADP+ + H2O <=> Acetate + NADPH + H+ (R00711, EC 1.2.1.-). Catalysed by aldehyde dehydrogenase: IFE19_08495.
(R)-S-Lactoylglutathione => (R)-Lactate. (R)-S-Lactoylglutathione + H2O <=> Glutathione + (R)-Lactate (R01736, EC 3.1.2.6). Catalysed by hydroxyacylglutathione hydrolase: IFE19_09965, gloB (IFE19_14065).
(R)-S-Lactoylglutathione <=> Methylglyoxal. (R)-S-Lactoylglutathione <=> Glutathione + Methylglyoxal (R02530, EC 4.4.1.5). Catalysed by lactoylglutathione lyase: IFE19_00655, IFE19_13165.

## Compounds on the reference map, across all species
Pyruvate; Acetyl-CoA; Acetate; Oxaloacetate; Succinate; Formate; Thiamin diphosphate; Phosphoenolpyruvate; Malonyl-CoA; Acetaldehyde; Fumarate; (S)-Malate; (S)-Lactate; Acetyl phosphate; (R)-Lactate; Acetoacetyl-CoA; (S)-Lactaldehyde; Ethanol; Methylglyoxal; (R)-Lactaldehyde; (R)-2-Hydroxybutane-1,2,4-tricarboxylate; (R)-2-Ethylmalate; alpha-Isopropylmalate; Acetylenedicarboxylate; (R)-S-Lactoylglutathione; 2-Hydroxyethylenedicarboxylate; 2-(alpha-Hydroxyethyl)thiamine diphosphate; Acetyl adenylate; 2-Propylmalate; Enzyme N6-(lipoyl)lysine; Enzyme N6-(dihydrolipoyl)lysine; [Dihydrolipoyllysine-residue acetyltransferase] S-acetyldihydrolipoyllysine

## Modules complete in this genome
CAM (Crassulacean acid metabolism), dark (M00168)
Pyruvate oxidation, pyruvate => acetyl-CoA (M00307)
CAM (Crassulacean acid metabolism), light (M00169)

## Related pathways
Glycolysis / Gluconeogenesis; Citrate cycle (TCA cycle); Fatty acid biosynthesis; Alanine, aspartate and glutamate metabolism; Glycine, serine and threonine metabolism; Valine, leucine and isoleucine biosynthesis; Lysine biosynthesis; Glyoxylate and dicarboxylate metabolism; Propanoate metabolism; Butanoate metabolism; Nicotinate and nicotinamide metabolism
